Sulfate assimilation in Strongyloides ratti

Class: Sulfur metabolism. Proteins placed by automatic annotation (unreviewed entries).

Other members. Genes: SRAE_1000115900 (A0A090L450), SRAE_2000434800 (A0A090LQ89)
